Pyruvate metabolism in Salinicoccus carnicancri Crm
Subsystem of EMBL GEMs Salinicoccus carnicancri Crm, a genome-scale metabolic model of Salinicoccus carnicancri Crm. It holds 7 reactions and 6 genes.
The model file names no subsystems; reactions are grouped by the subsystem or pathway that their identifiers have in BiGG, VMH, KEGG or MetaCyc, so a group may be only a fragment of its pathway.

1. Acetate kinase, EC 2.7.2.15
   Acetate + ATP <=> Acetyl phosphate + ADP  (cytosol)
   Genes: WP_017549102.1

2. Phosphotransacetylase, EC 2.3.1.8
   Acetyl-CoA + Phosphate <=> Acetyl phosphate + CoA  (cytosol)
   Genes: WP_017549941.1

3. Acetyl-CoA synthetase, EC 6.2.1.1
   Acetate + ATP + CoA => Acetyl-CoA + AMP + Diphosphate  (cytosol)
   Genes: WP_017549156.1

4. Acetaldehyde dehydrogenase (acetylating), EC 1.2.1.10
   Acetaldehyde + CoA + NAD+ <=> Acetyl-CoA + H+ + NADH  (cytosol)
   Genes: WP_017549743.1

5. D-Lactaldehyde NAD+ oxidoreductase (glutathione-formylating)
   Reduced glutathione + D-Lactaldehyde + NAD+ <=> H+ + (R)-S-Lactoylglutathione + NADH  (cytosol)

6. Alcohol dehydrogenase  reverse rxn  acetaldehyde   ethanol, EC 1.1.1.71
   Acetaldehyde + H+ + NADH => Ethanol + NAD+  (cytosol)
   Genes: WP_017547699.1 or WP_017549384.1

7. Alcohol dehydrogenase (ethanol), EC 1.1.1.71
   Ethanol + NAD+ <=> Acetaldehyde + H+ + NADH  (cytosol)
   Genes: WP_017547699.1 or WP_017549384.1

Genes: WP_017549743.1, WP_017549102.1, WP_017549156.1, WP_017547699.1, WP_017549384.1, WP_017549941.1